Lipid IV(A) biosynthesis in Phytophthora palmivora

Class: Glycolipid biosynthesis. Proteins placed by automatic annotation (unreviewed entries).

Sub-pathway: lipid IV(A) from (3R)-3-hydroxytetradecanoyl-[acyl-carrier-protein] and UDP-N-acetyl-alpha-D-glucosamine
Step 2 of 6: UDP-3-O-acyl-N-acetylglucosamine deacetylase (EC 3.5.1.108). Genes: PHPALM_21150 (A0A2P4XD31), PHPALM_19726 (A0A2P4XGQ0)
  a UDP-3-O-[(3R)-3-hydroxyacyl]-N-acetyl-alpha-D-glucosamine + H2O = a UDP-3-O-[(3R)-3-hydroxyacyl]-alpha-D-glucosamine + acetate [RHEA:67816]

Not placed at a step:
Other members. Genes: PHPALM_2918 (A0A2P4YNN9)
